Vitamin digestion and absorption - Pezoporus occidentalis (night parrot)
KEGG pathway pocc04977
Organism: Pezoporus occidentalis (night parrot) (Eukaryotes > Animals > Birds > Psittaciformes)
Projected from a reference pathway through KEGG orthologs, so not all of it need apply to this organism.
Only part of this genome's gene assignments is listed here.
Class: Organismal Systems > Digestive system

Interactions and regulation (reference wiring, genes placed by orthology):
Cyanocobalamin/Methylcobalamin/Cobamide coenzyme binds CUBN.

Genes:
BTD (134155176): biotinidase [K01435; EC 3.5.1.12]
134172207: ATP-binding cassette, subfamily C (CFTR/MRP), member 1 [K05665; EC 7.6.2.3]
ABCD4 (134166304): ATP-binding cassette, subfamily D (ALD), member 4 [K05678; EC 7.6.2.8]
SCARB1 (134166470): scavenger receptor class B, member 1 [K13885]
SLC5A6 (134165636): solute carrier family 5 (sodium-dependent multivitamin transporter), member 6 [K14386]
APOB (134163755): apolipoprotein B [K14462]
134174374: glutamate carboxypeptidase II (folate hydrolase 1) [K14592; EC 3.4.17.21]
SLC19A1 (134155019): solute carrier family 19 (folate transporter), member 1 [K14609]
SLC46A1 (134169425): MFS transporter, PCFT/HCP family, solute carrier family 46 (folate transporter), member 1 [K14613]
CUBN (134171461): cubilin [K14616]
LMBRD1 (134158351): LMBR1 domain-containing protein 1 [K14617]
SLC52A3 (134168513): riboflavin transporter 2 [K14620]
PLB1 (134173200): phospholipase B1, membrane-associated [K14621; EC 3.1.1.4, 3.1.1.5]
